Pathway: Phototransduction - fly - Mugil cephalus (flathead mullet)
KEGG pathway mcep04745
Organism: Mugil cephalus (flathead mullet) (Eukaryotes > Animals > Fishes > other Teleostei)
The steps and any description are KEGG's general ones. This genome's genes are matched to them by orthology.
Class: Organismal Systems > Sensory system

[Interactions and regulation (reference wiring, genes placed by orthology)]
calm3a group (calm3a, calml4b, calm2a, 124998844 [CALM], 125005003 [CALM], 125006593 [CALM], 125024233 [CALM]) binds myo3b/myo3a.
myo3b/myo3a binds actb2 group (actb2, 125003914 [ACTB_G1], 125012012 [ACTB_G1], 125012801 [ACTB_G1], 125012829 [ACTB_G1]).
124996503 [GNAQ]/125011983 [GNAQ] activates plcb1l group (plcb1l, plcb3, plcb2, 124998714 [PLCB], 125018743 [PLCB]).
plcb1l group activates Diacylglycerol and D-myo-Inositol 1,4,5-trisphosphate.
Diacylglycerol activates prkcab/prkcaa.
prkcab/prkcaa activates trpc4b/125021766 [TRPC4] by phosphorylation.
D-myo-Inositol 1,4,5-trisphosphate activates 125006285 [ITPR1]/125007204 [ITPR1].
Arachidonate activates trpc4b/125021766 [TRPC4].
Calcium cation activates prkcab/prkcaa.
Calcium cation binds calm3a group.
Calcium cation acts indirectly on trpc4b/125021766 [TRPC4].

[Genes]
grk3 (124996697): beta-adrenergic receptor kinase 2 [K00910; EC 2.7.11.15]
124998844: calmodulin-1 [K02183]
125005003: calmodulin-like protein 4 [K02183]
125006593: calglandulin-like [K02183]
calm3a (125013316): calmodulin 3a (phosphorylase kinase, delta) [K02183]
calml4b (125014343): calmodulin-like protein 4 [K02183]
calm2a (125018763): calmodulin 2a (phosphorylase kinase, delta) [K02183]
125024233: calmodulin-1 [K02183]
prkcab (124997961): protein kinase C alpha type isoform X1 [K02677; EC 2.7.11.13]
prkcaa (125004243): protein kinase C, alpha, a isoform X1 [K02677; EC 2.7.11.13]
camk2d1 (124995630): calcium/calmodulin-dependent protein kinase type II delta 1 chain isoform X1 [K04515; EC 2.7.11.17]
camk2b2 (124996584): calcium/calmodulin-dependent protein kinase (CaM kinase) II [K04515; EC 2.7.11.17]
camk2d2 (124999990): calcium/calmodulin-dependent protein kinase type II delta 2 chain isoform X1 [K04515; EC 2.7.11.17]
camk2b1 (125011758): calcium/calmodulin-dependent protein kinase (CaM kinase) II beta 1 isoform X1 [K04515; EC 2.7.11.17]
camk2g2 (125018708): calcium/calmodulin-dependent protein kinase type II subunit gamma isoform X1 [K04515; EC 2.7.11.17]
camk2a (125021484): calcium/calmodulin-dependent protein kinase type II subunit alpha [K04515; EC 2.7.11.17]
125022605: calcium/calmodulin-dependent protein kinase (CaM kinase) II [K04515; EC 2.7.11.17]
124996503: guanine nucleotide-binding protein G(q) subunit alpha-like isoform X1 [K04634]
125011983: guanine nucleotide-binding protein G(q) subunit alpha [K04634]
125006285: inositol 1,4,5-triphosphate receptor type 1 [K04958]
125007204: inositol 1,4,5-triphosphate receptor type 1 [K04958]
trpc4b (125013025): transient receptor potential cation channel subfamily C member 4 [K04967]
125021766: transient receptor potential cation channel subfamily C member 4 [K04967]
actb2 (124998080): actin, cytoplasmic 2 [K05692]
125003914: actin, cytoplasmic 2 [K05692]
125012012: actin-like [K05692]
125012801: actin, cytoplasmic 1-like [K05692]
125012829: actin-like [K05692]
124998714: phosphatidylinositol phospholipase C, beta [K05858; EC 3.1.4.11]
plcb1l (124999051): phosphatidylinositol phospholipase C, beta [K05858; EC 3.1.4.11]
plcb3 (125008027): 1-phosphatidylinositol 4,5-bisphosphate phosphodiesterase beta-3 [K05858; EC 3.1.4.11]
125018743: phosphatidylinositol phospholipase C, beta [K05858; EC 3.1.4.11]
plcb2 (125023608): 1-phosphatidylinositol 4,5-bisphosphate phosphodiesterase beta-2 [K05858; EC 3.1.4.11]
myo3b (125017911): myosin-IIIb [K08834; EC 2.7.11.1]
myo3a (125024360): myosin-IIIa isoform X1 [K08834; EC 2.7.11.1]
dagla (125005069): sn1-specific diacylglycerol lipase [K13806; EC 3.1.1.116]
daglb (125022565): sn1-specific diacylglycerol lipase [K13806; EC 3.1.1.116]
124996652: serine/threonine-protein phosphatase with EF-hands [K13807; EC 3.1.3.16]
ppef1 (125005139): serine/threonine-protein phosphatase with EF-hands [K13807; EC 3.1.3.16]
ppef2a (125012455): serine/threonine-protein phosphatase with EF-hands [K13807; EC 3.1.3.16]
